Chlorella Ohadii GEM (fayazsoleymani/c_ohadii_GEM): jasmonic acid biosynthesis
Organism: Chlorella ohadii
7 reactions and 10 genes.
The model file names no subsystems; reactions are grouped by the subsystem or pathway that their identifiers have in BiGG, VMH, KEGG or MetaCyc, so a group may be only a fragment of its pathway.

reaction | equation | compartment | EC | gene rule | PMID
RXN-10699: 3-oxoacyl CoA thiolase;3-ketoacyl-CoA thiolase, peroxisomal;OPC8-3-ketoacyl-CoA thiolase | coenzyme A + 3-oxo-2-(cis-2'-pentenyl)-cyclopentane-1-(3-oxooctanoyl)-CoA => acetyl-CoA + 3-oxo-2-(cis-2'-pentenyl)-cyclopentane-1-hexanoyl-CoA | cytoplasm | 2.3.1.16 | KAI7842236.1 or KAI7840879.1 or KAI7843663.1 or KAI7843662.1 or KAI7840880.1 | -
12-OXOPHYTODIENOATE-REDUCTASE-RXN: 12-oxophytodienoate reductase | dinor-12-oxo-phytodienoate + NADPH + H+ => 8-[(1R,2R)-3-oxo-2-{(Z)-pent-2-enyl}cyclopentyl]octanoate + NADP+ | cytoplasm | 1.3.1.42 | KAI7840032.1 or KAI7846001.1 | -
RXN-10696: OPC8 acyl-CoA oxidase;fatty-acyl coenzyme A oxidase | 3-oxo-2-(cis-2'-pentenyl)-cyclopentane-1-octanoyl-CoA + oxygen => 3-oxo-2-(cis-2'-pentenyl)-cyclopentane-1-(E-octa-2-enoyl)-CoA + hydrogen peroxide | peroxisome | 1.3.3.6 | KAI7839891.1 | -
RXN-10701: OPC4-3-ketoacyl-CoA thiolase;3-ketoacyl-CoA thiolase, peroxisomal;3-oxoacyl CoA thiolase | coenzyme A + 3-oxo-2-(cis-2'-pentenyl)-cyclopentane-1-(3-oxobutanoyl)-CoA => acetyl-CoA + (+)-7-epi-jasmonoyl-CoA | cytoplasm | 2.3.1.16 | KAI7842236.1 or KAI7840879.1 or KAI7843663.1 or KAI7843662.1 or KAI7840880.1 | -
RXN-10706: OPC6 acyl-CoA oxidase;fatty-acyl coenzyme A oxidase | oxygen + 3-oxo-2-(cis-2'-pentenyl)-cyclopentane-1-hexanoyl-CoA => 3-oxo-2-(cis-2'-pentenyl)-cyclopentane-1-(E-hexa-2-enoyl)-CoA + hydrogen peroxide | peroxisome | 1.3.3.6 | KAI7839891.1 | -
RXN-10700: 3-oxoacyl CoA thiolase;3-ketoacyl-CoA thiolase, peroxisomal;OPC6-3-ketoacyl-CoA thiolase | coenzyme A + 3-oxo-2-(cis-2'-pentenyl)-cyclopentane-1-(3-oxohexanoyl)-CoA => acetyl-CoA + 3-oxo-2-(cis-2'-pentenyl)-cyclopentane-1-butanoyl-CoA | cytoplasm | 2.3.1.16 | KAI7842236.1 or KAI7840879.1 or KAI7843663.1 or KAI7843662.1 or KAI7840880.1 | -
RXN-10695: 3-oxo-2-(2'-[Z]-pentenyl)cyclopentane-1-octanoate CoA ligase | ATP + coenzyme A + 8-[(1R,2R)-3-oxo-2-{(Z)-pent-2-enyl}cyclopentyl]octanoate => AMP + diphosphate + 3-oxo-2-(cis-2'-pentenyl)-cyclopentane-1-octanoyl-CoA | lysosomeVacuole | - | KAI7846029.1 or KAI7843215.1 | -